Entner-Doudoroff pathway in Sediminibacillus dalangtanensis DP4-553-S

Genome GCF_017792025.1 (Bacilli); 1 of 1 orthologous groups present.

- Eda, 2-keto-3-deoxy-6-phosphogluconate aldolase (COG0800; EC 4.1.2.14): ERJ70_RS07600 (WP_209368346.1, 216 aa), ERJ70_RS15020 (WP_209365614.1, 214 aa)
